Pathway: Lipopolysaccharide biosynthesis - Salinivirga cyanobacteriivorans
KEGG pathway blq00540
Organism: Salinivirga cyanobacteriivorans (Prokaryotes > Bacteria > Bacteroidota > Salinivirga)
Derived from the reference map by orthology, which does not show that the pathway is active here.
Class: Metabolism > Glycan biosynthesis and metabolism

Lipopolysaccharide (LPS) is the major component of the outer membrane of Gram-negative bacteria consisting of three domains: a hydrophobic anchor called lipid A, a non-repeating core oligosaccharide (OS) and a repetitive glycan polymer called O-antigen or O-polysaccharide (O-PS). The enzymes for the biosynthesis of lipid A are well conserved among Gram-negative bacterial species. The core OS connecting lipid A with O-antigen is divided into inner and outer parts. Five core types, K-12 and R1-R4, are identified in Escherichia coli, with the common inner part composed of Kdo (ketodeoxyoctulosonic acid) and Hep (heptose) residues and the outer part made of various sugar residues. O-antigen is the most variable part used for serotyping of pathogenic Escherichia coli, where about 170 types are known. All three domains are involved in toxicity, pathogenicity, antimicrobial resistance and other activities.

KDO2-lipid A biosynthesis, Raetz pathway, LpxL-LpxM type (module M00060, partly present)
1. UDP-N-acetyl-alpha-D-glucosamine => UDP-3-O-(3-hydroxytetradecanoyl)-N-acetylglucosamine. (3R)-3-Hydroxytetradecanoyl-[acyl-carrier protein] + UDP-N-acetyl-alpha-D-glucosamine <=> Acyl-carrier protein + UDP-3-O-(3-hydroxytetradecanoyl)-N-acetylglucosamine (R04567, EC 2.3.1.129). Catalysed by UDP-N-acetylglucosamine acyltransferase: lpxA (L21SP5_02390).
2. UDP-3-O-(3-hydroxytetradecanoyl)-N-acetylglucosamine => UDP-3-O-(3-hydroxytetradecanoyl)-D-glucosamine. UDP-3-O-(3-hydroxytetradecanoyl)-N-acetylglucosamine + H2O <=> UDP-3-O-(3-hydroxytetradecanoyl)-D-glucosamine + Acetate (R04587, EC 3.5.1.108). Catalysed by UDP-3-O-[3-hydroxymyristoyl] N-acetylglucosamine deacetylase / 3-hydroxyacyl-[acyl-carrier-protein] dehydratase: lpxC (L21SP5_02389).
3. UDP-3-O-(3-hydroxytetradecanoyl)-D-glucosamine => UDP-2,3-bis(3-hydroxytetradecanoyl)glucosamine. UDP-3-O-(3-hydroxytetradecanoyl)-D-glucosamine + (3R)-3-Hydroxytetradecanoyl-[acyl-carrier protein] <=> UDP-2,3-bis(3-hydroxytetradecanoyl)glucosamine + Acyl-carrier protein (R04550, EC 2.3.1.191). Catalysed by UDP-3-O-[3-hydroxymyristoyl] glucosamine N-acyltransferase: lpxD (L21SP5_01928).
4. UDP-2,3-bis(3-hydroxytetradecanoyl)glucosamine => Lipid X. UDP-2,3-bis(3-hydroxytetradecanoyl)glucosamine + H2O <=> UMP + Lipid X (R04549, EC 3.6.1.54). Catalysed by UDP-2,3-diacylglucosamine hydrolase: lpxH (L21SP5_01297).
5. UDP-2,3-bis(3-hydroxytetradecanoyl)glucosamine + Lipid X => Lipid A disaccharide. UDP-2,3-bis(3-hydroxytetradecanoyl)glucosamine + Lipid X <=> UDP + Lipid A disaccharide (R04606, EC 2.4.1.182). Catalysed by lipid-A-disaccharide synthase: lpxB (L21SP5_03265).
6. Lipid A disaccharide => 2,3,2'3'-Tetrakis(3-hydroxytetradecanoyl)-D-glucosaminyl-1,6-beta-D-glucosamine 1,4'-bisphosphate. ATP + Lipid A disaccharide <=> ADP + 2,3,2'3'-Tetrakis(3-hydroxytetradecanoyl)-D-glucosaminyl-1,6-beta-D-glucosamine 1,4'-bisphosphate (R04657, EC 2.7.1.130). Catalysed by tetraacyldisaccharide 4'-kinase: lpxK (L21SP5_02503).
7. 2,3,2'3'-Tetrakis(3-hydroxytetradecanoyl)-D-glucosaminyl-1,6-beta-D-glucosamine 1,4'-bisphosphate => 3-Deoxy-D-manno-octulosonyl-lipid IV(A). 2,3,2'3'-Tetrakis(3-hydroxytetradecanoyl)-D-glucosaminyl-1,6-beta-D-glucosamine 1,4'-bisphosphate + CMP-3-deoxy-D-manno-octulosonate <=> 3-Deoxy-D-manno-octulosonyl-lipid IV(A) + CMP (R04658, EC 2.4.99.12). Catalysed by 3-deoxy-D-manno-octulosonic-acid transferase: kdtA (L21SP5_01665).
8. 3-Deoxy-D-manno-octulosonyl-lipid IV(A) => KDO2-lipid IVA. 3-Deoxy-D-manno-octulosonyl-lipid IV(A) + CMP-3-deoxy-D-manno-octulosonate <=> KDO2-lipid IVA + CMP (R05074, EC 2.4.99.13). Catalysed by 3-deoxy-D-manno-octulosonic-acid transferase: kdtA.
9. KDO2-lipid IVA => Lauroyl-KDO2-lipid IV(A). Dodecanoyl-[acyl-carrier protein] + KDO2-lipid IVA <=> Lauroyl-KDO2-lipid IV(A) + Acyl-carrier protein (R05146, EC 2.3.1.241). Catalysed by Kdo2-lipid IVA lauroyltransferase/acyltransferase: htrB (L21SP5_00684).
10. Lauroyl-KDO2-lipid IV(A) => KDO2-lipid A. Reaction R05075. No gene is listed for this step.

Further reactions
* D-Arabinose 5-phosphate => 3-Deoxy-D-manno-octulosonate 8-phosphate. 3-Deoxy-D-manno-octulosonate 8-phosphate + Orthophosphate <=> Phosphoenolpyruvate + D-Arabinose 5-phosphate + H2O (R03254, EC 2.5.1.55). Catalysed by 2-dehydro-3-deoxyphosphooctonate aldolase (KDO 8-P synthase): kdsA (L21SP5_03900).
* 3-Deoxy-D-manno-octulosonate 8-phosphate => 3-Deoxy-D-manno-octulosonate. 3-Deoxy-D-manno-octulosonate 8-phosphate + H2O <=> 3-Deoxy-D-manno-octulosonate + Orthophosphate (R03350, EC 3.1.3.45). Catalysed by 3-deoxy-D-manno-octulosonate 8-phosphate phosphatase (KDO 8-P phosphatase): kdsC (L21SP5_00628).
* 3-Deoxy-D-manno-octulosonate => CMP-3-deoxy-D-manno-octulosonate. CTP + 3-Deoxy-D-manno-octulosonate <=> Diphosphate + CMP-3-deoxy-D-manno-octulosonate (R03351, EC 2.7.7.38). Catalysed by 3-deoxy-manno-octulosonate cytidylyltransferase (CMP-KDO synthetase): kpsU (L21SP5_02384).
* Sedoheptulose 7-phosphate <=> D-glycero-beta-D-manno-Heptose 7-phosphate (R05645, EC 5.3.1.28). Catalysed by D-sedoheptulose 7-phosphate isomerase: gmhA (L21SP5_01610).
* D-glycero-beta-D-manno-Heptose 7-phosphate => D-glycero-beta-D-manno-Heptose 1,7-bisphosphate. ATP + D-glycero-beta-D-manno-Heptose 7-phosphate <=> ADP + D-glycero-beta-D-manno-Heptose 1,7-bisphosphate (R05646, EC 2.7.1.167). Catalysed by D-glycero-beta-D-manno-heptose-7-phosphate kinase: hldE_1 (L21SP5_02093).
* D-glycero-beta-D-manno-Heptose 1,7-bisphosphate => D-glycero-beta-D-manno-Heptose 1-phosphate. D-glycero-beta-D-manno-Heptose 1,7-bisphosphate + H2O <=> D-glycero-beta-D-manno-Heptose 1-phosphate + Orthophosphate (R05647, EC 3.1.3.82). Catalysed by D-glycero-D-manno-heptose 1,7-bisphosphate phosphatase: gmhB (L21SP5_01027).
* D-glycero-beta-D-manno-Heptose 1-phosphate => ADP-D-glycero-beta-D-manno-heptose. ATP + D-glycero-beta-D-manno-Heptose 1-phosphate <=> Diphosphate + ADP-D-glycero-beta-D-manno-heptose (R05644, EC 2.7.7.70). Catalysed by D-glycero-beta-D-manno-heptose 1-phosphate adenylyltransferase: hldE_2 (L21SP5_02367).
* ADP-D-glycero-beta-D-manno-heptose <=> ADP-L-glycero-beta-D-manno-heptose (R05176, EC 5.1.3.20). Catalysed by ADP-L-glycero-D-manno-heptose 6-epimerase: hldD (L21SP5_03151).
* Sedoheptulose 7-phosphate <=> D-glycero-alpha-D-manno-Heptose 7-phosphate (R09769, EC 5.3.1.28). Catalysed by D-sedoheptulose 7-phosphate isomerase: gmhA.
* D-glycero-alpha-D-manno-Heptose 1,7-bisphosphate => D-glycero-alpha-D-manno-Heptose 1-phosphate. D-glycero-alpha-D-manno-Heptose 1,7-bisphosphate + H2O <=> D-glycero-alpha-D-manno-Heptose 1-phosphate + Orthophosphate (R09771, EC 3.1.3.83). Catalysed by D-glycero-D-manno-heptose 1,7-bisphosphate phosphatase: gmhB.
* Octadecanoyl-[acyl-carrier protein] + H. pylori KDO2-lipid IVA <=> Stearoyl-KDO2-lipid IVA + Acyl-carrier protein (R12193, EC 2.3.1.-). Catalysed by Kdo2-lipid IVA lauroyltransferase/acyltransferase: htrB.
* D-Arabinose 5-phosphate <=> D-Ribulose 5-phosphate (R01530, EC 5.3.1.13). Catalysed by arabinose-5-phosphate isomerase: kdsD (L21SP5_02311).
* 3-Deoxy-D-manno-octulosonyl-lipid IV(A) + CMP-3-deoxy-D-manno-octulosonate <=> Di[3-deoxy-D-manno-octulosonyl]-lipid IV(A) + CMP (R06285, EC 2.4.99.13). Catalysed by 3-deoxy-D-manno-octulosonic-acid transferase: kdtA.

Other genes on the map
* rfaQ_1 (L21SP5_00037): Lipopolysaccharide core heptosyltransferase RfaQ [K02843; EC 2.4.99.24]
* cotSA (L21SP5_00609): Spore coat protein SA [K02844; EC 2.4.1.-]
